Organism: Bifidobacterium actinocoloniiforme DSM 22766. Proteins placed by automatic annotation (unreviewed entries).

Member: tRNA-guanosine(34) preQ1 transglycosylase (EC 2.4.2.29). Genes: tgt (BACT_0060, A0A086YWF5)
  7-aminomethyl-7-carbaguanine + guanosine(34) in tRNA = 7-aminomethyl-7-carbaguanosine(34) in tRNA + guanine [RHEA:24104]

Pathway: tRNA-queuosine biosynthesis (trna modification) in Bifidobacterium actinocoloniiforme DSM 22766.
